A KEGG organism pathway
Organism: Candidatus Blochmanniella vafra (Prokaryotes > Bacteria > Enterobacteria > Blochmanniella)
Derived from the reference map by orthology, which does not show that the pathway is active here.

[Genes]
  trpE (BVAF_427): anthranilate synthase component I [K01657; EC 4.1.3.27]
  trpG (BVAF_428): glutamine amidotransferase [K01658; EC 4.1.3.27]
  aroF (BVAF_178): phospho-2-dehydro-3-deoxyheptonate aldolase, Tyr-sensitive [K01626; EC 2.5.1.54]
  zur (BVAF_025): zinc uptake regulation protein [K09823]
  ribA (BVAF_426): GTP cyclohydrolase-2 [K01497; EC 3.5.4.25]
  ribD (BVAF_235): riboflavin biosynthesis protein RibD [K11752; EC 3.5.4.26, 1.1.1.193]
  yidCD (BVAF_012): inner membrane protein [K03217]
  secE (BVAF_565): preprotein translocase, SecE subunit [K03073]
  secG (BVAF_101): preprotein translocase, SecG subunit [K03075]
  secY (BVAF_212): preprotein translocase subunit secY [K03076]
  yajC (BVAF_232): preprotein translocase, YajC subunit [K03210]
  secA (BVAF_149): protein translocase subunit secA [K03070; EC 7.4.2.8]

The pathway described above: Quorum sensing - Candidatus Blochmanniella vafra
KEGG pathway bva02024
Class: Cellular Processes > Cellular community - prokaryotes
